Phytic acid biosynthesis

Organism: Chlamydomonas reinhardtii
Source: Plant Reactome R-CRE-9640027; GO: myo-inositol hexakisphosphate biosynthetic process (GO:0010264)

Inferred computationally, by protein orthology, from the curated rice pathway; names of forms and residue numbers follow that pathway's proteins.

Parent pathway: Secondary metabolism
Sub-pathways:
- Phytic acid biosynthesis (lipid-independent)

Participating genes (sub-pathways included) (3): CHLRE_03g180250v5, CHLRE_06g278202v5, CHLRE_12g544400v5